Organism: Sphingobacterium athyrii. Proteins placed by automatic annotation (unreviewed entries).

Sub-pathway: chorismate from D-erythrose 4-phosphate and phosphoenolpyruvate
Step 3 of 7: 3-dehydroquinate dehydratase (EC 4.2.1.10). Genes: aroQ (DCO56_02920, A0A363NYQ5)
  3-dehydroquinate = 3-dehydroshikimate + H2O [RHEA:21096]
Step 5 of 7: shikimate kinase (EC 2.7.1.71). Genes: aroK (DCO56_25015, A0A363NLF4)
  shikimate + ATP = 3-phosphoshikimate + ADP + H(+) [RHEA:13121]
Step 6 of 7: 3-phosphoshikimate 1-carboxyvinyltransferase (EC 2.5.1.19). Genes: aroA (DCO56_27755, A0A363NKE8)
  3-phosphoshikimate + phosphoenolpyruvate = 5-O-(1-carboxyvinyl)-3-phosphoshikimate + phosphate [RHEA:21256]
Step 7 of 7: chorismate synthase (EC 4.2.3.5). Genes: aroC (DCO56_27760, A0A363NKD9)
  5-O-(1-carboxyvinyl)-3-phosphoshikimate = chorismate + phosphate [RHEA:21020]

Pathway: chorismate biosynthesis (metabolic intermediate biosynthesis) in Sphingobacterium athyrii.
